Cofactor and Prosthetic Group Biosynthesis in Thalassoporum mexicanum PCC 7367
Subsystem of KBase model GCF_000317065.1, a genome-scale metabolic model of Thalassoporum mexicanum PCC 7367. It holds 5 reactions and 11 genes.
The model file names no subsystems; reactions are grouped by the subsystem or pathway that their identifiers have in BiGG, VMH, KEGG or MetaCyc, so a group may be only a fragment of its pathway.

reaction | equation | compartment | EC | gene rule | PMID
Biotin synthase | S-Adenosyl-L-methionine + S + Dethiobiotin -> L-Methionine + H+ + BIOT + 5'-Deoxyadenosine | cytosol | 2.8.1.6 | PSE7367_RS08840 | -
2C-methyl-D-erythritol 2,4 cyclodiphosphate dehydratase | NADH + H+ + 2-C-methyl-D-erythritol2-4-cyclodiphosphate -> H2O + NAD + 1-Hydroxy-2-methyl-2-butenyl 4-diphosphate | cytosol | - | PSE7367_RS15070 | -
thiazole phosphate synthesis | ATP + L-Tyrosine + L-Cysteine + 1-deoxy-D-xylulose5-phosphate -> H2O + CO2 + PPi + AMP + L-Alanine + 2 H+ + 4-Methyl-5--2-phosphoethyl-thiazole + 4-Hydroxy-benzylalcohol | cytosol | - | PSE7367_RS08230 and PSE7367_RS15505 and PSE7367_RS04415 and PSE7367_RS02780 and PSE7367_RS04635 and PSE7367_RS17485 and PSE7367_RS02060 and PSE7367_RS12945 | -
Cobalt-precorrin-2 C(20)-methyltransferase | S-Adenosyl-L-methionine + 2 H+ + Cobalt-precorrin 2 <-> S-Adenosyl-homocysteine + Cobalt-precorrin 3 | cytosol | 2.1.1.151 | PSE7367_RS14290 | -
S-adenosylmethione:2-demethylmenaquinone methyltransferase | S-Adenosyl-L-methionine + 2-Demethylmenaquinone 8 -> S-Adenosyl-homocysteine + H+ + Menaquinone 8 | cytosol | - | - | -